MapMan bin: Cell cycle organisation > DNA replication > elongation > DNA-tracking platform > PCNA sliding clamp loader complex > component RFC4
Species: Physcomitrium patens
Database: MapMan bin assignment (PLAZA 5.0)
Identifier: 13.2.3.4.2.4
Parent bin: Cell cycle organisation > DNA replication > elongation > DNA-tracking platform > PCNA sliding clamp loader complex

Genes assigned to this bin (1):
- LOC112279378 (replication factor C subunit 2)
